Pathway: Drug metabolism - cytochrome P450 - Acyrthosiphon pisum (pea aphid)
KEGG pathway api00982
Organism: Acyrthosiphon pisum (pea aphid) (Eukaryotes > Animals > Insects > other Insecta)
Genes are placed on KEGG's reference pathway by orthology. The organism may not use every step.
Class: Metabolism > Xenobiotics biodegradation and metabolism

[Reactions]
Morphine (BAN) => Morphine-3-glucuronide. Morphine + UDP-glucuronate <=> Morphine-3-glucuronide + UDP (R08262, EC 2.4.1.17). Catalysed by glucuronosyltransferase: 100159463, 100159558, 100159691, 100160202, 100160324, 100160380, 100160634, 100160721, 100160783, 100160886, 100161224, 100161787, 100161859, 100162244, 100162411, 100162434, 100162688, 100162731, 100163099, 100164992, 100165933, 100165952, 100166164, 100166674, 100167261, 100167543, 100168108, 100168531, 100168601, 100168987, 100169261, 100169313, 100169323, 100169551, 100169601, 100572074, 100572207, 103307626, 103309591, 103310346, 115033508, 115033509.
Morphine (BAN) => Morphine-6-glucuronide. Morphine + UDP-glucuronate <=> Morphine-6-glucuronide + UDP (R08263, EC 2.4.1.17). Catalysed by glucuronosyltransferase: 100159463, 100159558, 100159691, 100160202, 100160324, 100160380, 100160634, 100160721, 100160783, 100160886, 100161224, 100161787, 100161859, 100162244, 100162411, 100162434, 100162688, 100162731, 100163099, 100164992, 100165933, 100165952, 100166164, 100166674, 100167261, 100167543, 100168108, 100168531, 100168601, 100168987, 100169261, 100169313, 100169323, 100169551, 100169601, 100572074, 100572207, 103307626, 103309591, 103310346, 115033508, 115033509.
Codeine (USP) => Codeine-6-glucuronide. UDP-glucuronate + Codeine <=> UDP + Codeine-6-glucuronide (R08261, EC 2.4.1.17). Catalysed by glucuronosyltransferase: 100159463, 100159558, 100159691, 100160202, 100160324, 100160380, 100160634, 100160721, 100160783, 100160886, 100161224, 100161787, 100161859, 100162244, 100162411, 100162434, 100162688, 100162731, 100163099, 100164992, 100165933, 100165952, 100166164, 100166674, 100167261, 100167543, 100168108, 100168531, 100168601, 100168987, 100169261, 100169313, 100169323, 100169551, 100169601, 100572074, 100572207, 103307626, 103309591, 103310346, 115033508, 115033509.
Aldophosphamide => 4-Glutathionyl cyclophosphamide. Aldophosphamide + Glutathione <=> 4-Glutathionyl cyclophosphamide + H2O (R08280, EC 2.5.1.18). Catalysed by glutathione S-transferase: 100159718, 100163775, 100164626, 100165764, 100167548, 100167788, 100167906, 100168419, 100168923, 100574427, 100574515, 100575419, 103310342, 103310566, 107884516; prostaglandin-H2 D-isomerase / glutathione transferase: 100159421, 100160859, 100161459, 100168850, 100570856.
Aldophosphamide => Alcophosphamide. Aldophosphamide + NADH + H+ <=> Alcophosphamide + NAD+ (R08281, EC 1.1.1.1). Catalysed by S-(hydroxymethyl)glutathione dehydrogenase / alcohol dehydrogenase: Fdh (100164837).
2-Phenyl-1,3-propanediol monocarbamate => 3-Carbamoyl-2-phenylpropionaldehyde. 2-Phenyl-1,3-propanediol monocarbamate + NAD+ <=> 3-Carbamoyl-2-phenylpropionaldehyde + NADH + H+ (R08306, EC 1.1.1.1). Catalysed by S-(hydroxymethyl)glutathione dehydrogenase / alcohol dehydrogenase: Fdh.
4-Hydroxy-5-phenyltetrahydro-1,3-oxazin-2-one => 5-Phenyl-1,3-oxazinane-2,4-dione. 4-Hydroxy-5-phenyltetrahydro-1,3-oxazin-2-one + NAD+ <=> 5-Phenyl-1,3-oxazinane-2,4-dione + NADH + H+ (R08310, EC 1.1.1.1). Catalysed by S-(hydroxymethyl)glutathione dehydrogenase / alcohol dehydrogenase: Fdh.

[Compounds on the reference map, across all species]
Acrolein; Morphine; Hydroxytamoxifen; Codeine; Chloroacetaldehyde; Carbamazepine; Ifosfamide; Lidocaine; Tamoxifen; Methadone; Valproic acid; Oxcarbazepine; 10-Hydroxycarbazepine; Dihydroxycarbazepine; Carbamazepine-10,11-epoxide; Felbamate; Citalopram; 4-Hydroxycyclophosphamide; 4-Ketocyclophosphamide; Aldophosphamide; Carboxyphosphamide; Phosphoramide mustard; Cyclophosphamide; Levomethadyl acetate; 2,6-Dimethylaniline; 4-Glutathionyl cyclophosphamide; Normorphine; alpha-Hydroxytamoxifen; Tamoxifen N-oxide; N-Desmethyltamoxifen; Endoxifen; N,N-Didesmethyltamoxifen; alpha-Hydroxy-N-desmethyltamoxifen; Dechloroethylcyclophosphamide; Alcophosphamide; Nornitrogen mustard; 4-Hydroxyifosfamide; 4-Ketoifosfamide; 2-Dechloroethylifosfamide; Aldoifosfamide; Carboxyifosfamide; Alcoifosfamide; Isophosphoramide mustard; 3-Hydroxylidocaine; Monoethylglycinexylidide; Glycinexylidide; 4-Hydroxy-2,6-dimethylaniline; 2-Amino-3-methylbenzoate; 3-Hydroxymonoethylglycinexylidide; Norcodeine; Codeine-6-glucuronide; Morphine-6-glucuronide; 2-Hydroxyfelbamate; p-Hydroxyfelbamate; 2-Phenyl-1,3-propanediol monocarbamate; 3-Carbamoyl-2-phenylpropionaldehyde; 3-Carbamoyl-2-phenylpropionic acid; Atropaldehyde; 4-Hydroxy-5-phenyltetrahydro-1,3-oxazin-2-one; 5-Phenyl-1,3-oxazinane-2,4-dione; 2-Hydroxycarbamazepine; 3-Hydroxycarbamazepine; 2,3-Dihydroxycarbamazepine; 2-Hydroxyiminostilbene; 2H-Dibenz[b,f]azepin-2-one; Carbamazepine-o-quinone; Citalopram N-oxide; Demethylcitalopram; Didemethylcitalopram; Citalopram propionic acid; Citalopram aldehyde; Morphine-3-glucuronide; 2-n-Propyl-4-pentenoic acid; 4-Hydroxyvalproic acid; 5-Hydroxyvalproic acid; 3-Hydroxyvalproic acid; 3-Oxovalproic acid; 2-n-Propyl-2-pentenoic acid; 2-n-Propyl-3-pentenoic acid; 2-n-Propyl-4-oxopentanoic acid; 2-Propyl-2,4-pentadienoic acid; 2-Propylsuccinic acid; 2-Propylglutaric acid; 2-Ethylidene-1,5-dimethyl-3,3-diphenylpyrrolidine; 2-Ethyl-5-methyl-3,3-diphenyl-1-pyrroline; L-alpha-Acetyl-N-normethadol; L-alpha-Acetyl-N,N-dinormethadol
